Lysine biosynthesis in Endozoicomonas euniceicola EF212

Genome GCF_025562755.1 (Gammaproteobacteria); 9 of 12 orthologous groups present.

- MetL1, Aspartate kinase (COG0527; EC 2.7.2.4): NX720_RS22625 (WP_262597711.1, 413 aa)
  L-aspartate + ATP = 4-phospho-L-aspartate + ADP
- Asd, Aspartate-semialdehyde dehydrogenase (COG0136; EC 1.2.1.11): NX720_RS00495 (WP_262598742.1, 329 aa), NX720_RS00510 (WP_262598745.1, 369 aa)
  L-aspartate 4-semialdehyde + phosphate + NADP(+) = 4-phospho-L-aspartate + NADPH + H(+)
- DapA, 4-hydroxy-tetrahydrodipicolinate synthase (COG0329; EC 4.3.3.7): NX720_RS02260 (WP_262599111.1, 295 aa)
  L-aspartate 4-semialdehyde + pyruvate = (2S,4S)-4-hydroxy-2,3,4,5-tetrahydrodipicolinate + H2O + H(+)
- DapB, 4-hydroxy-tetrahydrodipicolinate reductase (COG0289; EC 1.17.1.8): NX720_RS14860 (WP_262595587.1, 269 aa)
  (1) (S)-2,3,4,5-tetrahydrodipicolinate + NAD(+) + H2O = (2S,4S)-4-hydroxy-2,3,4,5-tetrahydrodipicolinate + NADH + H(+). (2) (S)-2,3,4,5-tetrahydrodipicolinate + NADP(+) + H2O = (2S,4S)-4-hydroxy-2,3,4,5-tetrahydrodipicolinate + NADPH + H(+)
- DapD, Tetrahydrodipicolinate N-succinyltransferase (COG2171; EC 2.3.1.117): NX720_RS04525 (WP_262601528.1, 341 aa)
  (S)-2,3,4,5-tetrahydrodipicolinate + succinyl-CoA + H2O = (S)-2-succinylamino-6-oxoheptanedioate + CoA
- DapF, Diaminopimelate epimerase (COG0253; EC 5.1.1.7): NX720_RS12920 (WP_262601506.1, 276 aa)
  (2S,6S)-2,6-diaminopimelate = meso-2,6-diaminopimelate
- LysA, Diaminopimelate decarboxylase (COG0019; EC 4.1.1.20): NX720_RS08795 (WP_262600758.1, 408 aa), NX720_RS12915 (WP_262601505.1, 416 aa)
  meso-2,6-diaminopimelate + H(+) = L-lysine + CO2
- ARO8, 2-aminoadipate aminotransferase (COG1167; EC 2.6.1.39): NX720_RS14060 (WP_262595436.1, 488 aa)
  L-2-aminoadipate + 2-oxoglutarate = 2-oxoadipate + L-glutamate
- LysX, LysW-2-aminoadipate ligase (COG0189; EC 6.3.2.43): NX720_RS08495 (WP_262600698.1, 315 aa), NX720_RS15940 (WP_262595835.1, 500 aa), NX720_RS15945 (WP_262595837.1, 326 aa)
  [amino-group carrier protein]-C-terminal-L-glutamate + L-2-aminoadipate + ATP = [amino-group carrier protein]-C-terminal-N-(1,4-dicarboxybutan-1-yl)-L-glutamine + ADP + phosphate + H(+)
Not found in this genome: AbgB (COG1473), Lys2b (COG3320), Saccharopine reductase (COG1748)
